Gut microbiome atlas model msp_0552: Aminoacyl-tRNA biosynthesis
Organism: unclassified Oscillospiraceae (metagenomic species pangenome msp_0552)
18 reactions.
The model file names no subsystems; reactions are grouped by the subsystem or pathway that their identifiers have in BiGG, VMH, KEGG or MetaCyc, so a group may be only a fragment of its pathway.

reaction | equation | compartment | EC | gene rule | PMID
rxn06280: L-Tyrosine:tRNA(Tyr) ligase (AMP-forming) | ATP + H+ + L-Tyrosine + tRNA(Tyr) => PPi + AMP + L-Tyrosyl-tRNA(Tyr) | cytosol | 6.1.1.1 | - | -
rxn06300: L-Alanine:tRNA(Ala) ligase (AMP-forming) | ATP + L-Alanine + H+ + tRNA(Ala) => PPi + AMP + L-Alanyl-tRNA | cytosol | 6.1.1.7 | - | -
rxn06432: L-Arginine:tRNA(Arg) ligase (AMP-forming) | ATP + L-Arginine + H+ + tRNA(Arg) => PPi + AMP + L-Arginyl-tRNA | cytosol | 6.1.1.19 | - | -
rxn06434: L-Asparagine:tRNA(Asn) ligase (AMP-forming) | ATP + H+ + L-Asparagine + tRNA(Asn) => PPi + AMP + Asn-tRNA(Asn) | cytosol | 6.1.1.22 | - | -
rxn06435: L-Cysteine:tRNA(Cys) ligase (AMP-forming) | ATP + H+ + L-Cysteine + tRNA(Cys) => PPi + AMP + L-Cysteinyl-tRNA(Cys) | cytosol | 6.1.1.16 | - | -
rxn06437: L-Glutamine:tRNA(Gln) ligase (AMP-forming) | ATP + L-Glutamine + H+ + tRNA(Gln) => PPi + AMP + Gln-tRNA(Gln) | cytosol | 6.1.1.18 | - | -
rxn06438: Glycine:tRNA(Gly) ligase (AMP-forming) | ATP + Glycine + H+ + tRNA(Gly) => PPi + AMP + Glycyl-tRNA(Gly) | cytosol | 6.1.1.14 | - | -
rxn06439: L-Histidine:tRNA(His) ligase (AMP-forming) | ATP + H+ + L-Histidine + tRNA(His) => PPi + AMP + L-Histidyl-tRNA(His) | cytosol | 6.1.1.21 | - | -
rxn06440: L-Isoleucine:tRNA(Ile) ligase (AMP-forming) | ATP + H+ + L-Isoleucine + tRNA(Ile) => PPi + AMP + L-Isoleucyl-tRNA(Ile) | cytosol | 6.1.1.5 | - | -
rxn06441: L-Leucine:tRNA(Leu) ligase (AMP-forming) | ATP + H+ + L-Leucine + tRNA(Leu) => PPi + AMP + L-Leucyl-tRNA | cytosol | 6.1.1.4 | - | -
rxn06443: L-Methionine:tRNAMet ligase (AMP-forming) | ATP + L-Methionine + H+ + tRNA(Met) => PPi + AMP + L-Methionyl-tRNA | cytosol | 6.1.1.10 | - | -
rxn06444: L-Phenylalanine:tRNA(Ala) ligase (AMP-forming) | ATP + L-Phenylalanine + H+ + tRNA(Phe) => PPi + AMP + L-Phenylalanyl-tRNA(Phe) | cytosol | 6.1.1.20 | - | -
rxn06445: L-Proline:tRNA(Pro) ligase (AMP-forming) | ATP + H+ + L-Proline + tRNA(Pro) => PPi + AMP + L-Prolyl-tRNA(Pro) | cytosol | 6.1.1.15 | - | -
rxn06446: L-Serine:tRNA(Ser) ligase (AMP-forming) | ATP + L-Serine + tRNA(Ser) => PPi + AMP + L-Seryl-tRNA(Ser) | cytosol | 6.1.1.11 | - | -
rxn06447: L-Threonine:tRNA(Thr) ligase (AMP-forming) | ATP + L-Threonine + tRNA(Thr) => PPi + AMP + L-Threonyl-tRNA(Thr) | cytosol | 6.1.1.3 | - | -
rxn06448: L-Tryptophan -tRNA(Trp) ligase (AMP-forming) | ATP + L-Tryptophan + H+ + tRNA(Trp) => PPi + AMP + L-Tryptophanyl-tRNA(Trp) | cytosol | 6.1.1.2 | - | -
rxn06449: L-Valine:tRNAVal ligase (AMP-forming) | ATP + H+ + L-Valine + tRNA(Val) => PPi + AMP + L-Valyl-tRNA(Val) | cytosol | 6.1.1.9 | - | -
rxn06936: L-Aspartate:tRNA(Asp) ligase (AMP-forming) | ATP + L-Aspartate + H+ + tRNA(Asp) => PPi + AMP + L-Aspartyl-tRNA(Asp) | cytosol | 6.1.1.12, 6.1.1.23 | - | -